DTMP biosynthesis via salvage pathway in Neomesorhizobium albiziae

Class: Pyrimidine metabolism. Proteins placed by automatic annotation (unreviewed entries).

Sub-pathway: dTMP from thymine
Step 1 of 2: thymidine phosphorylase (EC 2.4.2.4); pyrimidine-nucleoside phosphorylase (EC 2.4.2.2). Genes: deoA (SAMN04488498_102384, A0A1I3WS31)
  thymidine + phosphate = 2-deoxy-alpha-D-ribose 1-phosphate + thymine [RHEA:16037]
